Guanine degradation in Kribbella turkmenica

Class: Purine metabolism. Proteins placed by automatic annotation (unreviewed entries).

Sub-pathway: xanthine from guanine
Step 1 of 1: guanine deaminase (EC 3.5.4.3). Genes: guaD (E1218_16075, A0A4V2YFV1)
  guanine + H2O + H(+) = xanthine + NH4(+) [RHEA:14665]
